A KEGG organism pathway
Organism: Aspergillus fischeri (Eukaryotes > Fungi > Ascomycetes > Eurotiomycetes)
Projected from a reference pathway through KEGG orthologs, so not all of it need apply to this organism.

Reaction sequence 1
(1) Pyruvate + Thiamin diphosphate => 2-(alpha-Hydroxyethyl)thiamine diphosphate. Pyruvate + Thiamin diphosphate <=> 2-(alpha-Hydroxyethyl)thiamine diphosphate + CO2 (R00014, EC 1.2.4.1). Catalysed by pyruvate dehydrogenase E1 component subunit alpha: NFIA_017730, NFIA_081600; pyruvate dehydrogenase E1 component subunit beta: NFIA_006440.
(2) 2-(alpha-Hydroxyethyl)thiamine diphosphate + Enzyme N6-(lipoyl)lysine <=> [Dihydrolipoyllysine-residue acetyltransferase] S-acetyldihydrolipoyllysine + Thiamin diphosphate (R03270, EC 1.2.4.1). Catalysed by pyruvate dehydrogenase E1 component subunit alpha: NFIA_017730, NFIA_081600; pyruvate dehydrogenase E1 component subunit beta: NFIA_006440.
(3) [Dihydrolipoyllysine-residue acetyltransferase] S-acetyldihydrolipoyllysine => Acetyl-CoA + Enzyme N6-(dihydrolipoyl)lysine. Acetyl-CoA + Enzyme N6-(dihydrolipoyl)lysine <=> CoA + [Dihydrolipoyllysine-residue acetyltransferase] S-acetyldihydrolipoyllysine (R02569, EC 2.3.1.12). Catalysed by pyruvate dehydrogenase E2 component (dihydrolipoyllysine-residue acetyltransferase): NFIA_026950.
  Alternative to steps 1-3: Pyruvate => Acetyl-CoA. Pyruvate + CoA + NAD+ <=> Acetyl-CoA + CO2 + NADH + H+ (R00209, EC 1.2.1.104). Catalysed by pyruvate dehydrogenase E1 component subunit alpha: NFIA_017730, NFIA_081600; pyruvate dehydrogenase E1 component subunit beta: NFIA_006440; dihydrolipoyl dehydrogenase: NFIA_034470; pyruvate dehydrogenase E2 component (dihydrolipoyllysine-residue acetyltransferase): NFIA_026950.
(4) Enzyme N6-(dihydrolipoyl)lysine <=> Enzyme N6-(lipoyl)lysine. Enzyme N6-(dihydrolipoyl)lysine + NAD+ <=> Enzyme N6-(lipoyl)lysine + NADH + H+ (R07618, EC 1.8.1.4). Catalysed by dihydrolipoyl dehydrogenase: NFIA_034470.

Reaction sequence 2
(1) Glycine + Lipoylprotein <=> [Protein]-S8-aminomethyldihydrolipoyllysine + CO2 (R03425, EC 1.4.4.2). Catalysed by glycine cleavage system P protein (glycine dehydrogenase): NFIA_029640.
(2) [Protein]-S8-aminomethyldihydrolipoyllysine + Tetrahydrofolate <=> Dihydrolipoylprotein + 5,10-Methylenetetrahydrofolate + Ammonia (R04125, EC 2.1.2.10). Catalysed by glycine cleavage system T protein (aminomethyltransferase): NFIA_014860.
(3) Dihydrolipoylprotein <=> Lipoylprotein. Dihydrolipoylprotein + NAD+ <=> Lipoylprotein + NADH + H+ (R03815, EC 1.8.1.4). Catalysed by dihydrolipoyl dehydrogenase: NFIA_034470.
(4) From the substrate of step 2: Glycine + Tetrahydrofolate => Ammonia + 5,10-Methylenetetrahydrofolate. Glycine + Tetrahydrofolate + NAD+ <=> 5,10-Methylenetetrahydrofolate + Ammonia + CO2 + NADH + H+ (R01221, EC 1.4.1.27). Catalysed by glycine cleavage system P protein (glycine dehydrogenase): NFIA_029640; dihydrolipoyl dehydrogenase: NFIA_034470; glycine cleavage system T protein (aminomethyltransferase): NFIA_014860; glycine cleavage system H protein: NFIA_013440.

Reaction sequence 3
(1) Octanoyl-[acp] => [Glycine cleavage system H]-N6-octanoyl-L-lysine. Octanoyl-[acp] + Glycine cleavage system H <=> [Glycine cleavage system H]-N6-octanoyl-L-lysine + Acyl-carrier protein (R12428, EC 2.3.1.181). Catalysed by lipoyl(octanoyl) transferase 2: NFIA_070570.
(2) [Glycine cleavage system H]-N6-octanoyl-L-lysine => Dihydrolipoylprotein. [Glycine cleavage system H]-N6-octanoyl-L-lysine + [Fe-S] cluster scaffold protein carrying a [4Fe-4S]2+ cluster + 2 S-Adenosyl-L-methionine + 2 Reduced [2Fe-2S] ferredoxin + 8 H+ <=> Dihydrolipoylprotein + [Fe-S] cluster scaffold protein + 2 Hydrogen sulfide + 4 Fe2+ + 2 L-Methionine + 2 5'-Deoxyadenosine + 2 Oxidized [2Fe-2S] ferredoxin (R12424, EC 2.8.1.8). Catalysed by lipoyl synthase: NFIA_070700.

Further reactions
  [Lipoyl-carrier protein E2]-N6-octanoyl-L-lysine => Enzyme N6-(dihydrolipoyl)lysine. [Lipoyl-carrier protein E2]-N6-octanoyl-L-lysine + [Fe-S] cluster scaffold protein carrying a [4Fe-4S]2+ cluster + 2 S-Adenosyl-L-methionine + 2 Reduced [2Fe-2S] ferredoxin + 8 H+ <=> Enzyme N6-(dihydrolipoyl)lysine + [Fe-S] cluster scaffold protein + 2 Hydrogen sulfide + 4 Fe2+ + 2 L-Methionine + 2 5'-Deoxyadenosine + 2 Oxidized [2Fe-2S] ferredoxin (R12423, EC 2.8.1.8). Catalysed by lipoyl synthase: NFIA_070700.
  Links Enzyme N6-(dihydrolipoyl)lysine + 2-Methylpropanoyl-CoA and [Dihydrolipoyllysine-residue (2-methylpropanoyl)transferase] S-(2-methylpropanoyl)dihydrolipoyllysine. 2-Methylpropanoyl-CoA + Enzyme N6-(dihydrolipoyl)lysine <=> CoA + [Dihydrolipoyllysine-residue (2-methylpropanoyl)transferase] S-(2-methylpropanoyl)dihydrolipoyllysine (R02662, EC 2.3.1.168). Catalysed by 2-oxoisovalerate dehydrogenase E2 component (dihydrolipoyl transacylase): NFIA_104230.
  Links Enzyme N6-(dihydrolipoyl)lysine + (S)-2-Methylbutanoyl-CoA and [Dihydrolipoyllysine-residue (2-methylpropanoyl)transferase] S-(2-methylbutanoyl)dihydrolipoyllysine. (S)-2-Methylbutanoyl-CoA + Enzyme N6-(dihydrolipoyl)lysine <=> CoA + [Dihydrolipoyllysine-residue (2-methylpropanoyl)transferase] S-(2-methylbutanoyl)dihydrolipoyllysine (R03174, EC 2.3.1.168). Catalysed by 2-oxoisovalerate dehydrogenase E2 component (dihydrolipoyl transacylase): NFIA_104230.
  Links Enzyme N6-(dihydrolipoyl)lysine + 3-Methylbutanoyl-CoA and [Dihydrolipoyllysine-residue (2-methylpropanoyl)transferase] S-(3-methylbutanoyl)dihydrolipoyllysine. 3-Methylbutanoyl-CoA + Enzyme N6-(dihydrolipoyl)lysine <=> CoA + [Dihydrolipoyllysine-residue (2-methylpropanoyl)transferase] S-(3-methylbutanoyl)dihydrolipoyllysine (R04097, EC 2.3.1.168). Catalysed by 2-oxoisovalerate dehydrogenase E2 component (dihydrolipoyl transacylase): NFIA_104230.
  2-Oxoglutarate + Thiamin diphosphate => 3-Carboxy-1-hydroxypropyl-ThPP. 2-Oxoglutarate + Thiamin diphosphate <=> 3-Carboxy-1-hydroxypropyl-ThPP + CO2 (R00621, EC 1.2.4.2). Catalysed by 2-oxoglutarate dehydrogenase E1 component: NFIA_104560.
  3-Carboxy-1-hydroxypropyl-ThPP + Enzyme N6-(lipoyl)lysine <=> [Dihydrolipoyllysine-residue succinyltransferase] S-succinyldihydrolipoyllysine + Thiamin diphosphate (R03316, EC 1.2.4.2). Catalysed by 2-oxoglutarate dehydrogenase E1 component: NFIA_104560.
  Links Thiamin diphosphate + 3-Methyl-2-oxobutanoic acid and 2-Methyl-1-hydroxypropyl-ThPP. 3-Methyl-2-oxobutanoic acid + Thiamin diphosphate <=> 2-Methyl-1-hydroxypropyl-ThPP + CO2 (R07599, EC 1.2.4.4). Catalysed by 2-oxoisovalerate dehydrogenase E1 component subunit alpha: NFIA_054480; 2-oxoisovalerate dehydrogenase E1 component subunit beta: NFIA_002400.
  Links 2-Methyl-1-hydroxypropyl-ThPP + Enzyme N6-(lipoyl)lysine and Thiamin diphosphate + [Dihydrolipoyllysine-residue (2-methylpropanoyl)transferase] S-(2-methylpropanoyl)dihydrolipoyllysine. 2-Methyl-1-hydroxypropyl-ThPP + Enzyme N6-(lipoyl)lysine <=> [Dihydrolipoyllysine-residue (2-methylpropanoyl)transferase] S-(2-methylpropanoyl)dihydrolipoyllysine + Thiamin diphosphate (R07600, EC 1.2.4.4). Catalysed by 2-oxoisovalerate dehydrogenase E1 component subunit alpha: NFIA_054480; 2-oxoisovalerate dehydrogenase E1 component subunit beta: NFIA_002400.
  Links Thiamin diphosphate + 4-Methyl-2-oxopentanoate and 3-Methyl-1-hydroxybutyl-ThPP. 4-Methyl-2-oxopentanoate + Thiamin diphosphate <=> 3-Methyl-1-hydroxybutyl-ThPP + CO2 (R07601, EC 1.2.4.4). Catalysed by 2-oxoisovalerate dehydrogenase E1 component subunit alpha: NFIA_054480; 2-oxoisovalerate dehydrogenase E1 component subunit beta: NFIA_002400.
  Links 3-Methyl-1-hydroxybutyl-ThPP + Enzyme N6-(lipoyl)lysine and Thiamin diphosphate + [Dihydrolipoyllysine-residue (2-methylpropanoyl)transferase] S-(3-methylbutanoyl)dihydrolipoyllysine. 3-Methyl-1-hydroxybutyl-ThPP + Enzyme N6-(lipoyl)lysine <=> [Dihydrolipoyllysine-residue (2-methylpropanoyl)transferase] S-(3-methylbutanoyl)dihydrolipoyllysine + Thiamin diphosphate (R07602, EC 1.2.4.4). Catalysed by 2-oxoisovalerate dehydrogenase E1 component subunit alpha: NFIA_054480; 2-oxoisovalerate dehydrogenase E1 component subunit beta: NFIA_002400.
  Links Thiamin diphosphate + (S)-3-Methyl-2-oxopentanoic acid and 2-Methyl-1-hydroxybutyl-ThPP. (S)-3-Methyl-2-oxopentanoic acid + Thiamin diphosphate <=> 2-Methyl-1-hydroxybutyl-ThPP + CO2 (R07603, EC 1.2.4.4). Catalysed by 2-oxoisovalerate dehydrogenase E1 component subunit alpha: NFIA_054480; 2-oxoisovalerate dehydrogenase E1 component subunit beta: NFIA_002400.
  Links 2-Methyl-1-hydroxybutyl-ThPP + Enzyme N6-(lipoyl)lysine and Thiamin diphosphate + [Dihydrolipoyllysine-residue (2-methylpropanoyl)transferase] S-(2-methylbutanoyl)dihydrolipoyllysine. 2-Methyl-1-hydroxybutyl-ThPP + Enzyme N6-(lipoyl)lysine <=> [Dihydrolipoyllysine-residue (2-methylpropanoyl)transferase] S-(2-methylbutanoyl)dihydrolipoyllysine + Thiamin diphosphate (R07604, EC 1.2.4.4). Catalysed by 2-oxoisovalerate dehydrogenase E1 component subunit alpha: NFIA_054480; 2-oxoisovalerate dehydrogenase E1 component subunit beta: NFIA_002400.
  [Dihydrolipoyllysine-residue succinyltransferase] S-glutaryldihydrolipoyllysine => Enzyme N6-(dihydrolipoyl)lysine + Glutaryl-CoA. Glutaryl-CoA + Enzyme N6-(dihydrolipoyl)lysine <=> CoA + [Dihydrolipoyllysine-residue succinyltransferase] S-glutaryldihydrolipoyllysine (R02571, EC 2.3.1.61). Catalysed by 2-oxoglutarate dehydrogenase E2 component (dihydrolipoamide succinyltransferase): NFIA_071820.
  [Dihydrolipoyllysine-residue succinyltransferase] S-succinyldihydrolipoyllysine => Succinyl-CoA + Enzyme N6-(dihydrolipoyl)lysine. Succinyl-CoA + Enzyme N6-(dihydrolipoyl)lysine <=> CoA + [Dihydrolipoyllysine-residue succinyltransferase] S-succinyldihydrolipoyllysine (R02570, EC 2.3.1.61). Catalysed by 2-oxoglutarate dehydrogenase E2 component (dihydrolipoamide succinyltransferase): NFIA_071820.
  (R)-Lipoate => Lipoyl-AMP. ATP + (R)-Lipoate <=> Diphosphate + Lipoyl-AMP (R07770, EC 6.3.1.20). Catalysed by lipoate---protein ligase: NFIA_017740.
  Octanoic acid => [Lipoyl-carrier protein E2]-N6-octanoyl-L-lysine. ATP + Octanoic acid + Lipoyl-carrier protein E2 <=> [Lipoyl-carrier protein E2]-N6-octanoyl-L-lysine + AMP + Diphosphate (R12429, EC 6.3.1.20). Catalysed by lipoate---protein ligase: NFIA_017740.
  (R)-Lipoate => Lipoylprotein. ATP + (R)-Lipoate + Glycine cleavage system H <=> Lipoylprotein + AMP + Diphosphate (R12433, EC 6.3.1.20). Catalysed by lipoate---protein ligase: NFIA_017740.
  Dihydrolipoate => Dihydrolipoyl-AMP. ATP + Dihydrolipoate <=> Dihydrolipoyl-AMP + Diphosphate (R12434). Catalysed by lipoate---protein ligase: NFIA_017740.
  (R)-Lipoate => Enzyme N6-(lipoyl)lysine. ATP + (R)-Lipoate + Lipoyl-carrier protein E2 <=> Enzyme N6-(lipoyl)lysine + AMP + Diphosphate (R12449, EC 6.3.1.20). Catalysed by lipoate---protein ligase: NFIA_017740.

Compounds on the reference map, across all species
CO2; Ammonia; Pyruvate; Acetyl-CoA; 2-Oxoglutarate; Glycine; Thiamin diphosphate; Succinyl-CoA; Tetrahydrofolate; 3-Methyl-2-oxobutanoic acid; 5,10-Methylenetetrahydrofolate; 4-Methyl-2-oxopentanoate; 2-Oxoadipate; Glutaryl-CoA; 2-Methylpropanoyl-CoA; (S)-3-Methyl-2-oxopentanoic acid; [Protein]-S8-aminomethyldihydrolipoyllysine; Octanoyl-CoA; Lipoylprotein; Dihydrolipoate; 3-Methylbutanoyl-CoA; Dihydrolipoylprotein; 2-(alpha-Hydroxyethyl)thiamine diphosphate; 3-Carboxy-1-hydroxypropyl-ThPP; Octanoyl-[acp]; [Dihydrolipoyllysine-residue succinyltransferase] S-glutaryldihydrolipoyllysine; Octanoic acid; Enzyme N6-(lipoyl)lysine; Enzyme N6-(dihydrolipoyl)lysine; 3-Methyl-1-hydroxybutyl-ThPP; [Dihydrolipoyllysine-residue (2-methylpropanoyl)transferase] S-(3-methylbutanoyl)dihydrolipoyllysine; 2-Methyl-1-hydroxypropyl-ThPP; [Dihydrolipoyllysine-residue (2-methylpropanoyl)transferase] S-(2-methylpropanoyl)dihydrolipoyllysine; 2-Methyl-1-hydroxybutyl-ThPP; [Dihydrolipoyllysine-residue (2-methylpropanoyl)transferase] S-(2-methylbutanoyl)dihydrolipoyllysine; (S)-2-Methylbutanoyl-CoA; Lipoyl-AMP; (R)-Lipoate; [Dihydrolipoyllysine-residue succinyltransferase] S-succinyldihydrolipoyllysine; [Dihydrolipoyllysine-residue acetyltransferase] S-acetyldihydrolipoyllysine; [Glycine cleavage system H]-N6-octanoyl-L-lysine; [Lipoyl-carrier protein E2]-N6-octanoyl-L-lysine; Dihydrolipoyl-AMP; 4-Carboxy-1-hydroxybutyryl-ThPP

Name of this pathway: Lipoic acid metabolism - Aspergillus fischeri
KEGG pathway nfi00785
Class: Metabolism > Metabolism of cofactors and vitamins

Modules complete in this genome
  Glycine cleavage system (M00621)
  Pyruvate oxidation, pyruvate => acetyl-CoA (M00307)
  Lipoic acid biosynthesis, eukaryotes, octanoyl-ACP => dihydrolipoyl-H (M00882)

Related pathways
  Citrate cycle (TCA cycle); Fatty acid biosynthesis; Glycine, serine and threonine metabolism; Valine, leucine and isoleucine degradation; Lysine degradation; Pyruvate metabolism
